Pseudarthrobacter sp. S6
========================

Carbohydrate-active enzymes of this genome, by CAZy family (locus or protein name [GenBank protein]).
Taxonomy ID: 3418420
Lineage: cellular organisms; Bacteria; Bacillati; Actinomycetota; Actinomycetes; Micrococcales; Micrococcaceae; Pseudarthrobacter; unclassified Pseudarthrobacter
Glycoside Hydrolases (GH) in 48 proteins; GlycosylTransferases (GT) in 36 proteins; Carbohydrate Esterases (CE) in 7 proteins; Carbohydrate-Binding Modules (CBM) in 8 proteins

GH1
  ACQCS0_17820 [XSS18079.1]
  ACQCS0_15595 [XSS17676.1]
GH2
  ACQCS0_15985 [XSS17745.1]
GH3
  ACQCS0_03375 [XSS20153.1]
  ACQCS0_15125 [XSS20277.1]
GH4
  ACQCS0_15165 [XSS17596.1]
GH13
  ACQCS0_15200 (TreY) [XSS17603.1]
  ACQCS0_03135 [XSS18951.1]
  ACQCS0_04380 [XSS19162.1]
  ACQCS0_15910 [XSS17734.1]
  ACQCS0_04335 [XSS19156.1]
  ACQCS0_04340 (TreS) [XSS19157.1]
GH15
  ACQCS0_10300 [XSS16718.1]
  ACQCS0_18730 [XSS18245.1]
  ACQCS0_17800 [XSS18075.1]
  ACQCS0_12040 [XSS17036.1]
  ACQCS0_19465 [XSS18379.1]
GH16
  ACQCS0_01020 (fragment) [XSS18570.1]
  ACQCS0_00145 (fragment) [XSS20125.1]
GH25
  ACQCS0_14115 [XSS17403.1]
GH26
  ACQCS0_04420 [XSS19168.1]
GH32
  ACQCS0_18685 (fragment) [XSS18237.1]
  ACQCS0_03950 [XSS19093.1]
GH33
  ACQCS0_01985 [XSS18740.1]
  ACQCS0_03510 [XSS20155.1]
GH36
  ACQCS0_17695 [XSS18057.1]
GH38
  ACQCS0_04640 [XSS19211.1]
GH51
  ACQCS0_02545 (fragment) [XSS18844.1]
GH65
  ACQCS0_00835 [XSS18534.1]
  ACQCS0_02770 [XSS18887.1]
GH76
  ACQCS0_03785 [XSS19063.1]
GH77
  ACQCS0_02560 (MalQ) [XSS18847.1]
GH130
  ACQCS0_19475 [XSS18380.1]
GH159
  ACQCS0_19125 (fragment) [XSS18317.1]
GH176
  ACQCS0_03645 [XSS19038.1]
  ACQCS0_01790 [XSS18706.1]
GH184
  ACQCS0_14780 [XSS17526.1]
  ACQCS0_07280 [XSS19683.1]
  ACQCS0_09745 [XSS20112.1]
GH188
  ACQCS0_12275 [XSS17080.1]
GHnc
  ACQCS0_06700 [XSS19582.1]
  ACQCS0_17975 [XSS18106.1]
GHnc+CBM50
  ACQCS0_04995 [XSS19273.1]
GT1
  ACQCS0_04700 [XSS19221.1]
GT2
  ACQCS0_01010 [XSS18569.1]
  ACQCS0_15280 [XSS17618.1]
  ACQCS0_00990 [XSS18565.1]
  ACQCS0_18875 [XSS18273.1]
  ACQCS0_11810 (fragment) [XSS16995.1]
  ACQCS0_08090 [XSS20201.1]
  ACQCS0_13790 [XSS17344.1]
  ACQCS0_11015 [XSS16849.1]
  ACQCS0_01005 [XSS18568.1]
  ACQCS0_14150 [XSS17410.1]
  ACQCS0_14195 [XSS17418.1]
  ACQCS0_01230 [XSS18605.1]
  ACQCS0_18820 [XSS18262.1]
GT4
  ACQCS0_14140 [XSS17408.1]
  ACQCS0_11200 (GlgA) [XSS16884.1]
  ACQCS0_03640 [XSS19037.1]
  ACQCS0_04020 [XSS19106.1]
  ACQCS0_06110 [XSS19476.1]
  ACQCS0_15170 (MshA) [XSS17597.1]
  ACQCS0_07230 [XSS19674.1]
  ACQCS0_14120 [XSS17404.1]
  ACQCS0_10715 [XSS16791.1]
GT20
  ACQCS0_04405 [XSS19166.1]
GT26
  ACQCS0_13795 [XSS17345.1]
  ACQCS0_16670 [XSS17870.1]
GT28
  ACQCS0_09075 (MurG) [XSS19993.1]
GT35
  ACQCS0_04330 (GlgP) [XSS19155.1]
GT39
  ACQCS0_06665 [XSS19575.1]
GT51
  ACQCS0_17730 [XSS18064.1]
  ACQCS0_18045 [XSS18119.1]
GT83
  ACQCS0_01085 [XSS18579.1]
GT119
  ACQCS0_09070 (FtsW) [XSS19992.1]
  ACQCS0_01290 [XSS18616.1]
GTnc
  ACQCS0_06610 [XSS19565.1]
  ACQCS0_02860 [XSS18904.1]
CE4
  ACQCS0_10055 [XSS16675.1]
  ACQCS0_10030 [XSS16670.1]
CE7
  ACQCS0_17445 [XSS18011.1]
CE9
  ACQCS0_01945 (NagA) [XSS18732.1]
  ACQCS0_11735 [XSS16982.1]
CE14
  ACQCS0_14405 [XSS17458.1]
  ACQCS0_06495 (McA) [XSS19547.1]
CBM48+GH13
  ACQCS0_15195 (TreZ) [XSS17602.1]
  ACQCS0_04315 (GlgX) [XSS20169.1]
  ACQCS0_04345 [XSS19158.1]
  ACQCS0_15205 (GlgX) [XSS17604.1]
CBM50
  ACQCS0_14250 [XSS17428.1]
  ACQCS0_16060 [XSS17760.1]
CBM50+CBM50+CBM50+GH23
  ACQCS0_09000 [XSS19982.1]